# Lipid metabolism > fatty acid biosynthesis > plastidial fatty acid synthase (ptFAS) system > hydroxyacyl-ACP dehydratase (ptHD)

Organism: Olea europaea
Source: MapMan bin assignment (PLAZA 5.0)

Genes assigned to this bin (1):
- Oeu007954.1

Identifier: 5.1.4.3
Parent bin: Lipid metabolism > fatty acid biosynthesis > plastidial fatty acid synthase (ptFAS) system
